MapMan bin: RNA biosynthesis > organelle machinery > RNA polymerase activities > plastid-encoded RNA polymerase (PEP) complex
Species: Arabidopsis thaliana
Database: MapMan bin assignment (MapMan store resource 532)
Identifier: 15.6.1.2
Parent bin: RNA biosynthesis > organelle machinery > RNA polymerase activities
Child terms with annotated genes: RNA biosynthesis > organelle machinery > RNA polymerase activities > plastid-encoded RNA polymerase (PEP) complex > core components (4); RNA biosynthesis > organelle machinery > RNA polymerase activities > plastid-encoded RNA polymerase (PEP) complex > essential co-factor components (13); RNA biosynthesis > organelle machinery > RNA polymerase activities > plastid-encoded RNA polymerase (PEP) complex > regulatory co-factor components (12); RNA biosynthesis > organelle machinery > RNA polymerase activities > plastid-encoded RNA polymerase (PEP) complex > PEP assembly/activity regulation (4)

RNA biosynthesis > organelle machinery > RNA polymerase activities > plastid-encoded RNA polymerase (PEP) complex > core components (4):
- rpoA (RNA polymerase alpha subunit)
- rpoB (RNA polymerase beta subunit)
- rpoC1 (RNA polymerase beta' subunit)
- rpoC2 (RNA polymerase beta'' subunit)

RNA biosynthesis > organelle machinery > RNA polymerase activities > plastid-encoded RNA polymerase (PEP) complex > essential co-factor components (13):
FLN1, FLN2, FSD2, FSD3, MURE, PDE312, PTAC12, PTAC14, PTAC2, PTAC3, PTAC6, PTAC7, TRX z

RNA biosynthesis > organelle machinery > RNA polymerase activities > plastid-encoded RNA polymerase (PEP) complex > regulatory co-factor components (12):
- AT1G15730 (Cobalamin biosynthesis CobW-like protein)
- AT2G32650 (RmlC-like cupins superfamily protein)
- AT5G48470 (uncharacterized protein)
- OSB3 (organellar single-stranded DNA binding protein 3)
- OSB4 (organellar single-stranded DNA binding protein 4)
- PTAC13 (plastid transcriptionally active 13)
- PTAC15 (plastid transcriptionally active 15)
- PTAC16 (plastid transcriptionally active 16)
- PTAC17 (plastid transcriptionally active 17)
- PTAC18 (plastid transcriptionally active 18)
- PTAC5 (plastid transcriptionally active 5)
- PTAC9 (plastid transcriptionally active 9)

RNA biosynthesis > organelle machinery > RNA polymerase activities > plastid-encoded RNA polymerase (PEP) complex > PEP assembly/activity regulation (4):
- DG1 (Tetratricopeptide repeat (TPR)-like superfamily protein)
- MRL7 (polyadenylate-binding protein 2-binding protein)
- PRIN2 (Serine/Threonine-kinase)
- MRL7-L (Thioredoxin superfamily protein)
